Thiamine diphosphate biosynthesis in Methylotenera oryzisoli

Class: Cofactor biosynthesis. Proteins placed by automatic annotation (unreviewed entries).

Sub-pathway: thiamine phosphate from 4-amino-2-methyl-5-diphosphomethylpyrimidine and 4-methyl-5-(2-phosphoethyl)-thiazole
Step 1 of 1: thiamine phosphate synthase (EC 2.5.1.3). Genes: thiE (C3Y98_02910, A0A4Y9VT57)
  2-(2-carboxy-4-methylthiazol-5-yl)ethyl phosphate + 4-amino-2-methyl-5-(diphosphooxymethyl)pyrimidine + 2 H(+) = thiamine phosphate + CO2 + diphosphate [RHEA:47848]
  4-methyl-5-(2-phosphooxyethyl)-thiazole + 4-amino-2-methyl-5-(diphosphooxymethyl)pyrimidine + H(+) = thiamine phosphate + diphosphate [RHEA:22328]
  2-[(2R,5Z)-2-carboxy-4-methylthiazol-5(2H)-ylidene]ethyl phosphate + 4-amino-2-methyl-5-(diphosphooxymethyl)pyrimidine + 2 H(+) = thiamine phosphate + CO2 + diphosphate [RHEA:47844]

Sub-pathway: thiamine diphosphate from thiamine phosphate
Step 1 of 1: thiamine-phosphate kinase (EC 2.7.4.16). Genes: thiL (C3Y98_10500, A0A4Y9VPD5)
  thiamine phosphate + ATP = thiamine diphosphate + ADP [RHEA:15913]

Not placed at a step:
Member: phosphomethylpyrimidine synthase (EC 4.1.99.17). Genes: thiC (C3Y98_04145, A0A4Y9VT12)
  5-amino-1-(5-phospho-beta-D-ribosyl)imidazole + S-adenosyl-L-methionine = 4-amino-2-methyl-5-(phosphooxymethyl)pyrimidine + CO + 5'-deoxyadenosine + formate + L-methionine + 3 H(+) [RHEA:24840]
Member: thiazole synthase (EC 2.8.1.10). Genes: thiG (C3Y98_02945, A0A4Y9VTI5)
  [ThiS sulfur-carrier protein]-C-terminal-Gly-aminoethanethioate + 2-iminoacetate + 1-deoxy-D-xylulose 5-phosphate = [ThiS sulfur-carrier protein]-C-terminal Gly-Gly + 2-[(2R,5Z)-2-carboxy-4-methylthiazol-5(2H)-ylidene]ethyl phosphate + 2 H2O + H(+) [RHEA:26297]
Other members. Genes: thiD (C3Y98_02905, A0A4Y9VT41)
